Organism: Lactuca sativa
Source: MapMan bin assignment (PLAZA 5.0)

Genes assigned to this bin (10):
Lsat_1_v5_gn_1_119780, Lsat_1_v5_gn_2_75721, Lsat_1_v5_gn_3_72061, Lsat_1_v5_gn_4_145621, Lsat_1_v5_gn_4_40181, Lsat_1_v5_gn_4_72861, Lsat_1_v5_gn_5_102860, Lsat_1_v5_gn_7_42020, Lsat_1_v5_gn_8_124201, Lsat_1_v5_gn_8_137740

MapMan bin: Multi-process regulation > Rop-GTPase regulatory system > small GTPase (ROP)
Identifier: 27.4.1
Parent bin: Multi-process regulation > Rop-GTPase regulatory system
